Organism: Methanobacterium bryantii. Proteins placed by automatic annotation (unreviewed entries).

Member: archaetidylinositol phosphate synthase (EC 2.7.8.39). Genes: ASJ80_00605 (A0A2A2H266)
  CDP-2,3-bis-O-(phytanyl)-sn-glycerol + 1D-myo-inositol 3-phosphate = saturated 1-archaetidyl-1D-myo-inositol 3-phosphate + CMP + H(+) [RHEA:36823]

Pathway: phospholipid metabolism (lipid metabolism) in Methanobacterium bryantii.
